Organism: Candidatus Mycosynbacter amalyticus, genome GCF_025273655.1 (Other_Bacteria); 3 of 18 orthologous groups of one pathway present.

- VirB4, Type IV secretion system ATPase VirB4 (COG3451): GII36_RS00060 (WP_260763459.1, 614 aa)
- VirB6, Type IV secretion/DNA transfer system core protein VirB6, VirB6//TrbL family (COG3704): GII36_RS00080 (WP_260763468.1, 847 aa), GII36_RS00085 (WP_260763470.1, 840 aa), GII36_RS05010 (WP_260763102.1, 856 aa)
- VirD4, Type IV secretion/DNA transfer system ATPase VirD4/TraG/TraD (COG3505): GII36_RS01150 (WP_260763807.1, 985 aa), GII36_RS01865 (WP_260764013.1, 922 aa), GII36_RS03380 (WP_260762466.1, 777 aa), GII36_RS04070 (WP_260762736.1, 188 aa)
Not found in this genome: VirB1 (COG6031), VirB2 (COG3838), VirB3 (COG3702), VirB5 (COG6032), VirB7 (COG6033), VirB8 (COG3736), VirB9 (COG3504), VirB10 (COG2948), VirB11 (COG0630), VirD2 (COG3843), VirJ (COG3946), TraF (COG4959), TrbD (COG5268), TrbF (COG3701), TrbL (COG3846)

Pathway or system: Type IV secretion system.
